Organism: Natronogracilivirga saccharolytica. Proteins placed by automatic annotation (unreviewed entries).

Sub-pathway: AMP from ADP
Step 1 of 1: adenylate kinase (EC 2.7.4.3). Genes: adk (NATSA_02890, A0A8J7S7F4)
  AMP + ATP = 2 ADP [RHEA:12973]

Sub-pathway: AMP from adenine
Step 1 of 1: adenine phosphoribosyltransferase (EC 2.4.2.7). Genes: apt (NATSA_13630, A0A8J7UWJ9)
  AMP + diphosphate = 5-phospho-alpha-D-ribose 1-diphosphate + adenine [RHEA:16609]

Pathway: AMP biosynthesis via salvage pathway (purine metabolism) in Natronogracilivirga saccharolytica.
